Sulfur relay system - Rhipicephalus microplus (southern cattle tick)
KEGG pathway rmp04122
Organism: Rhipicephalus microplus (southern cattle tick) (Eukaryotes > Animals > other Arthropods > Chelicerates)
Genes are placed on KEGG's reference pathway by orthology. The organism may not use every step.
Class: Genetic Information Processing > Folding, sorting and degradation

Interactions and regulation (reference wiring, genes placed by orthology):
Key: -> activation, -| inhibition, => induced expression, =| repressed expression, --- binding, -+- dissociation, ..> indirect effect, -/- lost interaction, ... state change.
Ctu1 -> Ctu2
119180647 [iscS] -> Uba4
Urm1 -> Uba4
Mocs2B/119164304 [MOCS2B] --- Uba4

Genes:
119180647: cysteine desulfurase, mitochondrial-like [K04487; EC 2.8.1.7]
Urm1 (119187839): ubiquitin-related modifier 1 homolog 1-like isoform X1 [K12161]
Uba4 (119165159): adenylyltransferase and sulfurtransferase MOCS3-like [K11996; EC 2.7.7.80, 2.8.1.11]
Ctu1 (119171826): cytoplasmic tRNA 2-thiolation protein 1-like [K14168; EC 2.7.7.-]
Ctu2 (119181370): LOW QUALITY PROTEIN: cytoplasmic tRNA 2-thiolation protein 2-like [K14169]
119164304: molybdopterin synthase catalytic subunit 2-like [K03635; EC 2.8.1.12]
Mocs2B (119176995): molybdopterin synthase catalytic subunit-like [K03635; EC 2.8.1.12]
